Migut.D00884 targets
Mimulus guttatus, PlantRegMap

Method: promoter motif matches that lie in conserved elements or pass the FunTFBS conservation filter

Targets with a functional binding site (FunTFBS) (7):
Migut.A00784, Migut.C00164, Migut.F00583, Migut.F01133, Migut.F01496, Migut.G00515, Migut.M00704

Targets with a motif in a conserved element (48):
Migut.A01220, Migut.A01241, Migut.B01215, Migut.C00121, Migut.C00303, Migut.D00076, Migut.D00405, Migut.D01137, Migut.D01138, Migut.D01363, Migut.D01533, Migut.D02388, Migut.E00724, Migut.E01425, Migut.E01595, Migut.F01070, Migut.G00601, Migut.H00447, Migut.H00901, Migut.H01158, Migut.H01162, Migut.H01265, Migut.H01346, Migut.J00443, Migut.J00578,
Migut.J00599, Migut.J01211, Migut.J01345, Migut.J01693, Migut.J01847, Migut.K00194, Migut.L00385, Migut.L00772, Migut.L01513, Migut.L01825, Migut.M00235, Migut.M00367, Migut.M01471, Migut.N00120, Migut.N00403, Migut.N00652, Migut.N00653, Migut.N01761, Migut.N02243, Migut.N02298, Migut.N02453, Migut.N02978, Migut.O00334
